Organism: Salipiger aestuarii. Proteins placed by automatic annotation (unreviewed entries).

Sub-pathway: L-leucine from 3-methyl-2-oxobutanoate
Step 1 of 4: 2-isopropylmalate synthase (EC 2.3.3.13). Genes: leuA (ATI53_10075, A0A327YII0)
  3-methyl-2-oxobutanoate + acetyl-CoA + H2O = (2S)-2-isopropylmalate + CoA + H(+) [RHEA:21524]
Step 2 of 4: 3-isopropylmalate dehydratase (EC 4.2.1.33). Genes: leuD (ATI53_102934, A0A327XZF8), leuC (ATI53_102931, A0A327Y111)
  (2R,3S)-3-isopropylmalate = (2S)-2-isopropylmalate [RHEA:32287]
Step 3 of 4: 3-isopropylmalate dehydrogenase (EC 1.1.1.85). Genes: leuB (ATI53_102954, A0A327XZH5)
  (2R,3S)-3-isopropylmalate + NAD(+) = 4-methyl-2-oxopentanoate + CO2 + NADH [RHEA:32271]
Step 4 of 4: branched-chain-amino-acid transaminase (EC 2.6.1.42). Genes: ilvE (ATI53_100396, A0A327YM13)
  L-leucine + 2-oxoglutarate = 4-methyl-2-oxopentanoate + L-glutamate [RHEA:18321]
  L-valine + 2-oxoglutarate = 3-methyl-2-oxobutanoate + L-glutamate [RHEA:24813]
  L-isoleucine + 2-oxoglutarate = (S)-3-methyl-2-oxopentanoate + L-glutamate [RHEA:24801]

Pathway: L-leucine biosynthesis (amino-acid biosynthesis) in Salipiger aestuarii.
